Complex: Predicted complex MIMS2-STUM
Organism: Homo sapiens
Complex Portal accession: CPX-19894

Components:
1. STUM (Protein stum homolog, UniProt Q69YW2)
2. MIMS2 (Mitochondrial inner membrane scaffold 2, UniProt Q96KR6)

hu.MAP: huMAP3_13099.1
Evidence: machine learning method evidence used in automatic assertion (ECO:0008004)